Selenocompound metabolism in Caulobacter sp. (strain K31)
Subsystem of Path2Models BMID000000140986, a genome-scale metabolic model of Caulobacter sp. (strain K31). It holds 10 reactions and 14 genes.
The model assigns no subsystems; reactions are grouped by the KEGG pathway of their KEGG reaction, so a group may be only a fragment of its pathway. Arrows are two-way because the pipeline did not curate directions.

- 2 H(+) + 3 H2O + 3 NADP(+) + hydrogen selenide <=> 5 H(+) + selenous acid + 3 NADPH in the intracellular. Hydrogen selenide:NADP+ oxidoreductase (EC 1.8.1.2, 1.8.1.9), encoded by Caul_1608 or Caul_2499 or Caul_4304.
- H(+) + selenous acid + 4 glutathione <=> glutathione disulfide(2-) + 3 H2O + selenodiglutathione(2-) in the intracellular. R09367, no gene assigned.
- H(+) + L-alanine zwitterion + an oxidized electron acceptor + hydrogen selenide <=> AH2 + L-selenocysteine zwitterion in the intracellular. L-selenocysteine selenide-lyase (L-alanine-forming) (EC 4.4.1.16), encoded by Caul_2593 or MetaCyc_GH0Y_2609_MONOMER.
- 2 H(+) + selenic acid + ATP <=> 2 H(+) + diphosphate(3-) + adenosine 5'-phosphoselenate in the intracellular. ATP:selenate adenylyltransferase (EC 2.7.7.4), encoded by Caul_1749 or Caul_1750 or MetaCyc_GH0Y_1763_MONOMER.
- diphosphate(3-) + AMP + Sem-tRNA(Met) <=> L-selenomethionine + ATP + tRNA(Met) in the intracellular. Selenomethionine:tRNAMet ligase (AMP-forming) (EC 6.1.1.10), encoded by Caul_1747.
- NH4(+) + 2-oxobutanoate + methylselenol <=> L-selenomethionine + H2O in the intracellular. Selenomethionine methanethiol-lyase (deaminating) (EC 4.4.1.1, 4.4.1.11), encoded by Caul_4904.
- 5 H(+) + L-selenomethionine + tetrahydropteroyltri-L-glutamate(4-) <=> 5 H(+) + selenohomocysteine + 5-methyltetrahydropteroyltri-L-glutamate(4-) in the intracellular. 5-methyltetrahydropteroyltri-L-glutamate:L-selenohomocysteine Se-methyltransferase (EC 2.1.1.13, 2.1.1.14), encoded by Caul_3402 or Caul_3407.
- 2 H(+) + NH4(+) + pyruvate + selenohomocysteine <=> 2 H(+) + L-selenocystathionine + H2O in the intracellular. Selenocystathionine L-homocysteine-lyase (deaminating) (EC 4.4.1.8), encoded by Caul_2926 or MetaCyc_GH0Y_2948_MONOMER.
- H2O + Se-methyl-L-selenocysteine zwitterion <=> NH4(+) + pyruvate + methylselenol in the intracellular. Se-methyl-L-selenocysteine methaneselenol-lyase (deaminating; pyruvate-forming) (EC 4.4.1.16), encoded by Caul_2593.
- 2 H2O + 2 NADP(+) + methylselenol <=> 2 H(+) + Methylselenic acid + 2 NADPH in the intracellular. methaneselenol:NADP+ oxidoreductase (EC 1.8.1.9), encoded by Caul_1608 or Caul_2499 or Caul_4304.